# Protein biosynthesis > organelle machinery > mitochondrial ribosome > small ribosomal subunit proteome > component mtRPS15

Organism: Lotus japonicus
Source: MapMan bin assignment (PLAZA 5.0)

Genes assigned to this bin (1):
- Lj3g0027357

Identifier: 17.7.1.2.13
Parent bin: Protein biosynthesis > organelle machinery > mitochondrial ribosome > small ribosomal subunit proteome
